Organism: Pseudohalioglobus sediminis. Proteins placed by automatic annotation (unreviewed entries).

Sub-pathway: precorrin-2 from uroporphyrinogen III
Step 1 of 1: uroporphyrinogen-III C-methyltransferase (EC 2.1.1.107); sirohydrochlorin ferrochelatase (EC 4.99.1.4); precorrin-2 dehydrogenase (EC 1.3.1.76). Genes: cobA (F0M18_04315, A0A5B0X3F9)
  uroporphyrinogen III + 2 S-adenosyl-L-methionine = precorrin-2 + 2 S-adenosyl-L-homocysteine + H(+) [RHEA:32459]
  siroheme + 2 H(+) = sirohydrochlorin + Fe(2+) [RHEA:24360]
  precorrin-2 + NAD(+) = sirohydrochlorin + NADH + 2 H(+) [RHEA:15613]

Pathway: siroheme biosynthesis (porphyrin-containing compound metabolism) in Pseudohalioglobus sediminis.
